A KEGG organism pathway
Organism: Alternaria dauci (Eukaryotes > Fungi > Ascomycetes > Dothideomycetes)
Genes are placed on KEGG's reference pathway by orthology. The organism may not use every step.

Genes:
  ACET3X_007624 (96087946): DNA-directed RNA polymerase I subunit RPA1 [K02999; EC 2.7.7.6]
  ACET3X_002743 (96083065): DNA-directed RNA polymerase I subunit RPA12 [K03000]
  ACET3X_007451 (96087773): DNA-directed RNA polymerase I subunit RPA2 [K03002; EC 2.7.7.6]
  ACET3X_009863 (96090185): DNA-directed RNA polymerase I subunit RPA43 [K03004]
  ACET3X_008667 (96088989): DNA-directed RNA polymerase I subunit RPA49 [K03005]
  ACET3X_006697 (96087019): DNA-directed RNA polymerase II subunit RPB1 [K03006; EC 2.7.7.6]
  ACET3X_000801 (96081123): DNA-directed RNA polymerases I, II, and III subunit RPABC5 [K03007]
  ACET3X_008115 (96088437): DNA-directed RNA polymerase II subunit RPB11 [K03008]
  ACET3X_009976 (96090298): DNA-directed RNA polymerases I, II, and III subunit RPABC4 [K03009]
  ACET3X_007144 (96087466): DNA-directed RNA polymerase II subunit RPB2 [K03010; EC 2.7.7.6]
  ACET3X_009065 (96089387): DNA-directed RNA polymerase II subunit RPB3 [K03011]
  ACET3X_007001 (96087323): DNA-directed RNA polymerase II subunit RPB4 [K03012]
  ACET3X_007721 (96088043): DNA-directed RNA polymerases I, II, and III subunit RPABC1 [K03013]
  ACET3X_005351 (96085673): DNA-directed RNA polymerases I, II, and III subunit RPABC2 [K03014]
  ACET3X_006963 (96087285): DNA-directed RNA polymerase II subunit RPB7 [K03015]
  ACET3X_002602 (96082924): DNA-directed RNA polymerases I, II, and III subunit RPABC3 [K03016]
  ACET3X_005298 (96085620): DNA-directed RNA polymerase II subunit RPB9 [K03017]
  ACET3X_009136 (96089458): DNA-directed RNA polymerase III subunit RPC1 [K03018; EC 2.7.7.6]
  ACET3X_004202 (96084524): DNA-directed RNA polymerase III subunit RPC11 [K03019]
  ACET3X_008298 (96088620): DNA-directed RNA polymerases I and III subunit RPAC2 [K03020]
  ACET3X_006079 (96086401): DNA-directed RNA polymerase III subunit RPC2 [K03021; EC 2.7.7.6]
  ACET3X_007027 (96087349): DNA-directed RNA polymerase III subunit RPC8 [K03022]
  ACET3X_005638 (96085960): DNA-directed RNA polymerase III subunit RPC3 [K03023]
  ACET3X_000108 (96080430): DNA-directed RNA polymerase III subunit RPC7 [K03024]
  ACET3X_002966 (96083288): DNA-directed RNA polymerase III subunit RPC6 [K03025]
  ACET3X_004363 (96084685): DNA-directed RNA polymerase III subunit RPC4 [K03026]
  ACET3X_006623 (96086945): DNA-directed RNA polymerases I and III subunit RPAC1 [K03027]
  ACET3X_008958 (96089280): DNA-directed RNA polymerase III subunit RPC9 [K25304]

Name of this pathway: RNA polymerase - Alternaria dauci
KEGG pathway adac03020
Class: Genetic Information Processing > Transcription
